NAD(+) biosynthesis in Pseudoduganella guangdongensis

Class: Cofactor biosynthesis. Proteins placed by automatic annotation (unreviewed entries).

Sub-pathway: iminoaspartate from L-aspartate (oxidase route)
Step 1 of 1: L-aspartate oxidase (EC 1.4.3.16). Genes: nadB (GTP41_17880, A0A6N9HKT7)
  L-aspartate + O2 = iminosuccinate + H2O2 [RHEA:25876]

Sub-pathway: nicotinate D-ribonucleotide from nicotinate
Step 1 of 1: nicotinate phosphoribosyltransferase (EC 6.3.4.21). Genes: pncB (GTP41_24935, A0A6N9HNV2)
  5-phospho-alpha-D-ribose 1-diphosphate + nicotinate + ATP + H2O = nicotinate beta-D-ribonucleotide + ADP + phosphate + diphosphate [RHEA:36163]

Sub-pathway: quinolinate from L-kynurenine
Step 2 of 3: kynureninase (EC 3.7.1.3). Genes: kynU (GTP41_13375, A0A6N9HK35)
  L-kynurenine + H2O = anthranilate + L-alanine + H(+) [RHEA:16813]
  3-hydroxy-L-kynurenine + H2O = 3-hydroxyanthranilate + L-alanine + H(+) [RHEA:25143]

Sub-pathway: quinolinate from iminoaspartate
Step 1 of 1: quinolinate synthase (EC 2.5.1.72). Genes: nadA (GTP41_17450, A0A6N9HLP9)
  iminosuccinate + dihydroxyacetone phosphate = quinolinate + phosphate + 2 H2O + H(+) [RHEA:25888]

Sub-pathway: nicotinate D-ribonucleotide from quinolinate
Step 1 of 1: nicotinate-nucleotide diphosphorylase (carboxylating) (EC 2.4.2.19). Genes: GTP41_17455 (A0A6N9HL14)
  nicotinate beta-D-ribonucleotide + CO2 + diphosphate = quinolinate + 5-phospho-alpha-D-ribose 1-diphosphate + 2 H(+) [RHEA:12733]

Sub-pathway: deamido-NAD(+) from nicotinate D-ribonucleotide
Step 1 of 1: nicotinate-nucleotide adenylyltransferase (EC 2.7.7.18). Genes: nadD (GTP41_09525, A0A6N9HFH8)
  nicotinate beta-D-ribonucleotide + ATP + H(+) = deamido-NAD(+) + diphosphate [RHEA:22860]

Sub-pathway: NAD(+) from deamido-NAD(+) (L-Gln route)
Step 1 of 1: NAD(+) synthase (glutamine-hydrolyzing) (EC 6.3.5.1). Genes: nadE (GTP41_08380, A0A6N9HFF6)
  deamido-NAD(+) + L-glutamine + ATP + H2O = L-glutamate + AMP + diphosphate + NAD(+) + H(+) [RHEA:24384]
